Organism: Lonicera japonica
Source: MapMan bin assignment (PLAZA 5.0)

Genes assigned to this bin (1):
- Lj9A350G66

MapMan bin: Coenzyme metabolism > phylloquinone biosynthesis > 1,4-dihydroxy-2-naphtoate-phytyltransferase (MenA/ABC4)
Identifier: 7.14.7
Parent bin: Coenzyme metabolism > phylloquinone biosynthesis
